CoA synthesis in Photobacterium leiognathi subsp mandapamensis svers11
Subsystem of AGORA2 Photobacterium leiognathi subsp mandapamensis svers11, a genome-scale metabolic model of Photobacterium leiognathi subsp mandapamensis svers11, version 2.01. It holds 10 reactions and 9 genes.
Reactions are grouped by the subsystem they have in other AGORA2 strains.

reaction | equation | compartment | EC | gene rule | PMID
acyl-carrier protein synthase | apoprotein + CoA → acyl carrier protein + H+ + adenosine 3,5-bismonophosphate(4-) | cytoplasm | 2.7.8.7 | Photobacterium_leiognathi_subsp_mandapamensis_svers11__.RAST.CDS.2031 | -
3-methyl-2-oxobutanoate hydroxymethyltransferase | 3-methyl-2-oxobutanoate + H2O + 5,10-Methylenetetrahydrofolate → 2-Dehydropantoate + 5,6,7,8-Tetrahydrofolate | cytoplasm | 2.1.2.11 | Photobacterium_leiognathi_subsp_mandapamensis_svers11__.RAST.CDS.1966 | -
2 dehydropantoate 2 reductase | 2-Dehydropantoate + H+ + NADPH ⇌ NADP+ + (R)-Pantoate | cytoplasm | 1.1.1.169 | Photobacterium_leiognathi_subsp_mandapamensis_svers11__.RAST.CDS.2341 or Photobacterium_leiognathi_subsp_mandapamensis_svers11__.RAST.CDS.335 | -
pantothenate synthase | beta-alanine + ATP + (R)-Pantoate → AMP + H+ + (R)-Pantothenate + Diphosphate | cytoplasm | 6.3.2.1 | Photobacterium_leiognathi_subsp_mandapamensis_svers11__.RAST.CDS.1965 | -
Pantothenate Kinase | ATP + (R)-Pantothenate → D-4-Phosphopantothenate + ADP + H+ | cytoplasm | 2.7.1.33 | Photobacterium_leiognathi_subsp_mandapamensis_svers11__.RAST.CDS.4011 | -
Phosphopantothenate-Cysteine Ligase | D-4-Phosphopantothenate + ATP + L-cysteine → N-((R)-4-Phosphopantothenoyl)-L-cysteine + AMP + H+ + Diphosphate | cytoplasm | 6.3.2.-, 6.3.2.5 | Photobacterium_leiognathi_subsp_mandapamensis_svers11__.RAST.CDS.2235 | -
Phosphopantothenoylcysteine Decarboxylase | N-((R)-4-Phosphopantothenoyl)-L-cysteine + H+ → CO2 + Pantetheine 4-phosphate | cytoplasm | 4.1.1.36 | Photobacterium_leiognathi_subsp_mandapamensis_svers11__.RAST.CDS.2235 and Photobacterium_leiognathi_subsp_mandapamensis_svers11__.RAST.CDS.2235 | -
Phosphopantetheine Adenylyltransferase (Ec 2.7.7.3) | ATP + H+ + Pantetheine 4-phosphate → Dephospho-CoA + Diphosphate | cytoplasm | - | Photobacterium_leiognathi_subsp_mandapamensis_svers11__.RAST.CDS.2226 | -
Dephospho Coenzyme A Kinase | ATP + Dephospho-CoA → ADP + CoA + H+ | cytoplasm | 2.7.1.24 | Photobacterium_leiognathi_subsp_mandapamensis_svers11__.RAST.CDS.1939 | -
(R)-4-Phosphopantothenate:L-Cysteine Ligase Ec:6.3.2.5 | D-4-Phosphopantothenate + CTP + L-cysteine → N-((R)-4-Phosphopantothenoyl)-L-cysteine + CMP + H+ + Diphosphate | cytoplasm | 6.3.2.5 | Photobacterium_leiognathi_subsp_mandapamensis_svers11__.RAST.CDS.2235 | -